Fatty acid biosynthesis in unclassified Alistipes (metagenomic species pangenome msp_1841)
Subsystem of Gut microbiome atlas model msp_1841, a genome-scale metabolic model of unclassified Alistipes (metagenomic species pangenome msp_1841). It holds 45 reactions.
The model file names no subsystems; reactions are grouped by the subsystem or pathway that their identifiers have in BiGG, VMH, KEGG or MetaCyc, so a group may be only a fragment of its pathway.

1. Acetyl-CoA:carbon-dioxide ligase (ADP-forming), EC 6.4.1.2
   ATP + Acetyl-CoA + H2CO3 <-> ADP + Phosphate + H+ + Malonyl-CoA  (cytosol)

2. malonyl-ACP:[acyl-carrier-protein] transferase, EC 2.3.1.0, 2.3.1.39, 2.3.1.85, 2.3.1.86
   Malonyl-CoA + ACP <-> CoA + Malonyl-acyl-carrierprotein-  (cytosol)

3. Octanoyl-[acyl-carrier protein]:malonyl-[acyl-carrier-protein], EC 2.3.1.41, 2.3.1.85, 2.3.1.86, 2.3.1.179, 2.3.1.180
   H+ + Octanoyl-ACP + Malonyl-acyl-carrierprotein- -> CO2 + 3-oxodecanoyl-acp + ACP  (cytosol)

4. (3R)-3-Hydroxydecanoyl-[acyl-carrier-protein]:NADP+ oxidoreductase, EC 1.1.1.100, 2.3.1.85, 2.3.1.86
   NADPH + H+ + 3-oxodecanoyl-acp -> NADP + (R)-3-Hydroxydecanoyl-[acyl-carrier protein]  (cytosol)

5. (3R)-3-Hydroxybutanoyl-[acyl-carrier-protein] hydro-lyase, EC 2.3.1.85, 2.3.1.86, 4.2.1.58, 4.2.1.60, 4.2.1.61
   (R)-3-Hydroxydecanoyl-[acyl-carrier protein] <-> H2O + (2E)-Decenoyl-[acp]  (cytosol)

6. Decanoyl-[acyl-carrier protein]:malonyl-CoA, EC 1.3.1.9, 2.3.1.86
   NADH + H+ + (2E)-Decenoyl-[acp] -> NAD + Decanoyl-ACP  (cytosol)

7. Decanoyl-[acyl-carrier protein]:malonyl-[acyl-carrier-protein], EC 2.3.1.41, 2.3.1.85, 2.3.1.86, 2.3.1.179, 2.3.1.180
   H+ + Decanoyl-ACP + Malonyl-acyl-carrierprotein- -> CO2 + 3-oxododecanoyl-acp + ACP  (cytosol)

8. (3R)-3-Hydroxydodecanoyl-[acyl-carrier-protein]:NADP+ oxidoreductase, EC 1.1.1.100, 2.3.1.85, 2.3.1.86
   NADPH + H+ + 3-oxododecanoyl-acp -> NADP + D-3-Hydroxydodecanoyl-[acp]  (cytosol)

9. (3R)-3-Hydroxybutanoyl-[acyl-carrier-protein] hydro-lyase, EC 2.3.1.85, 2.3.1.86, 4.2.1.58, 4.2.1.60, 4.2.1.61
   D-3-Hydroxydodecanoyl-[acp] <-> H2O + (2E)-Dodecenoyl-[acp]  (cytosol)

10. Dodecanoyl-[acyl-carrier protein]:malonyl-CoA, EC 1.3.1.9, 2.3.1.86
   NADH + H+ + (2E)-Dodecenoyl-[acp] -> NAD + Dodecanoyl-ACP  (cytosol)

11. dodecanoyl-[acyl-carrier-protein]:malonyl-[acyl-carrier-protein], EC 2.3.1.41, 2.3.1.85, 2.3.1.86, 2.3.1.179, 2.3.1.180
   H+ + Dodecanoyl-ACP + Malonyl-acyl-carrierprotein- -> CO2 + 3-oxotetradecanoyl-acp + ACP  (cytosol)

12. (3R)-3-Hydroxytetradecanoyl-[acyl-carrier-protein]:NADP+, EC 1.1.1.100, 2.3.1.85, 2.3.1.86
   NADPH + H+ + 3-oxotetradecanoyl-acp -> NADP + HMA  (cytosol)

13. (3R)-3-Hydroxypalmitoyl-[acyl-carrier-protein] hydro-lyase, EC 2.3.1.85, 2.3.1.86, 4.2.1.61
   HMA <-> H2O + (2E)-Tetradecenoyl-[acp]  (cytosol)

14. Tetradecanoyl-[acyl-carrier protein]:malonyl-CoA, EC 1.3.1.9, 2.3.1.86
   NADH + H+ + (2E)-Tetradecenoyl-[acp] -> NAD + Myristoyl-ACP  (cytosol)

15. Tetradecanoyl-[acyl-carrier protein]:malonyl-[acyl-carrier-protein], EC 2.3.1.41, 2.3.1.85, 2.3.1.86, 2.3.1.179, 2.3.1.180
   H+ + Myristoyl-ACP + Malonyl-acyl-carrierprotein- -> CO2 + 3-oxohexadecanoyl-acp + ACP  (cytosol)

16. (3R)-3-Hydroxypalmitoyl-[acyl-carrier-protein]:NADP+ oxidoreductase, EC 1.1.1.100, 2.3.1.85, 2.3.1.86
   NADPH + H+ + 3-oxohexadecanoyl-acp -> NADP + R-3-hydroxypalmitoyl-acyl-carrierprotein-  (cytosol)

17. (3R)-3-Hydroxypalmitoyl-[acyl-carrier-protein] hydro-lyase, EC 2.3.1.85, 2.3.1.86, 4.2.1.61
   R-3-hydroxypalmitoyl-acyl-carrierprotein- <-> H2O + (2E)-Hexadecenoyl-[acp]  (cytosol)

18. Hexadecanoyl-[acyl-carrier protein]:malonyl-CoA, EC 1.3.1.9, 2.3.1.86
   NADH + H+ + (2E)-Hexadecenoyl-[acp] -> NAD + hexadecanoyl-acp  (cytosol)

19. Hexadecanoyl-[acyl-carrier protein:malonyl-CoA, EC 1.3.1.10, 2.3.1.85
   NADPH + H+ + (2E)-Hexadecenoyl-[acp] -> NADP + hexadecanoyl-acp  (cytosol)

20. Tetradecanoyl-[acyl-carrier protein]:malonyl-CoA, EC 1.3.1.10, 2.3.1.85
   NADPH + H+ + (2E)-Tetradecenoyl-[acp] -> NADP + Myristoyl-ACP  (cytosol)

21. Dodecanoyl-[acyl-carrier-protein] hydrolase, EC 3.1.2.21, 3.1.2.14
   H2O + Dodecanoyl-ACP -> H+ + ddca + ACP  (cytosol)

22. Dodecanoyl-[acyl-carrier protein]: malonyl-CoA, EC 1.3.1.10, 2.3.1.85
   NADPH + H+ + (2E)-Dodecenoyl-[acp] -> NADP + Dodecanoyl-ACP  (cytosol)

23. fatty-acyl-ACP hydrolase, EC 3.1.2.14, 3.1.2.-
   H2O + Decanoyl-ACP -> H+ + Decanoate + ACP  (cytosol)

24. Decanoyl-[acyl-carrier protein]:malonyl-CoA, EC 1.3.1.10, 2.3.1.85
   NADPH + H+ + (2E)-Decenoyl-[acp] -> NADP + Decanoyl-ACP  (cytosol)

25. butyryl-[acyl-carrier protein]:malonyl-[acyl-carrier-protein], EC 2.3.1.41, 2.3.1.85, 2.3.1.86, 2.3.1.179, 2.3.1.180
   H+ + Butyryl-ACP + Malonyl-acyl-carrierprotein- -> CO2 + 3-Oxohexanoyl-[acp] + ACP  (cytosol)

26. (3R)-3-Hydroxyhexanoyl-[acyl-carrier-protein]:NADP+ oxidoreductase, EC 1.1.1.100, 2.3.1.85, 2.3.1.86
   NADPH + H+ + 3-Oxohexanoyl-[acp] -> NADP + D-3-Hydroxyhexanoyl-[acp]  (cytosol)

27. (3R)-3-Hydroxybutanoyl-[acyl-carrier-protein] hydro-lyase, EC 2.3.1.85, 2.3.1.86, 4.2.1.58
   D-3-Hydroxyhexanoyl-[acp] <-> H2O + (2E)-Hexenoyl-[acp]  (cytosol)

28. Hexanoyl-[acyl-carrier protein]:malonyl-CoA, EC 1.3.1.9, 2.3.1.86
   NADH + H+ + (2E)-Hexenoyl-[acp] -> NAD + Hexanoyl-ACP  (cytosol)

29. hexanoyl-[acyl-carrier protein]:malonyl-[acyl-carrier-protein], EC 2.3.1.41, 2.3.1.85, 2.3.1.86, 2.3.1.179, 2.3.1.180
   H+ + Hexanoyl-ACP + Malonyl-acyl-carrierprotein- -> CO2 + 3-oxooctanoyl-acp + ACP  (cytosol)

30. (3R)-3-Hydroxyoctanoyl-[acyl-carrier-protein]:NADP+ oxidoreductase, EC 1.1.1.100, 2.3.1.85, 2.3.1.86
   NADPH + H+ + 3-oxooctanoyl-acp -> NADP + (R)-3-Hydroxyoctanoyl-[acyl-carrier protein]  (cytosol)

31. (3R)-3-Hydroxybutanoyl-[acyl-carrier-protein] hydro-lyase, EC 2.3.1.85, 2.3.1.86, 4.2.1.58, 4.2.1.59, 4.2.1.61
   (R)-3-Hydroxyoctanoyl-[acyl-carrier protein] <-> H2O + (2E)-Octenoyl-[acp]  (cytosol)

32. Octanoyl-[acyl-carrier protein]:malonyl-CoA, EC 1.3.1.9, 2.3.1.86
   NADH + H+ + (2E)-Octenoyl-[acp] -> NAD + Octanoyl-ACP  (cytosol)

33. fatty-acyl-ACP hydrolase, EC 3.1.2.14, 3.1.2.-
   H2O + Octanoyl-ACP -> H+ + octanoate + ACP  (cytosol)

34. Octanoyl-[acyl-carrier protein]:malonyl-CoA, EC 1.3.1.10, 2.3.1.85
   NADPH + H+ + (2E)-Octenoyl-[acp] -> NADP + Octanoyl-ACP  (cytosol)

35. Hexanoyl-[acyl-carrier protein]:oxoacyl- and enoyl-reducing and, EC 1.3.1.10, 2.3.1.85
   NADPH + H+ + (2E)-Hexenoyl-[acp] -> NADP + Hexanoyl-ACP  (cytosol)

36. Acyl-[acyl-carrier-protein]:malonyl-[acyl-carrier-protein], EC 2.3.1.41, 2.3.1.85, 2.3.1.86, 2.3.1.179, 2.3.1.180
   H+ + Malonyl-acyl-carrierprotein- + Acetyl-ACP -> CO2 + Acetoacetyl-ACP + ACP  (cytosol)

37. (3R)-3-Hydroxybutanoyl-[acyl-carrier protein]:NADP+ oxidoreductase, EC 1.1.1.100, 2.3.1.85, 2.3.1.86
   NADP + (R)-3-Hydroxybutanoyl-[acyl-carrier protein] <-> NADPH + H+ + Acetoacetyl-ACP  (cytosol)

38. Palmitate:CoA ligase (AMP-forming), EC 6.2.1.3
   ATP + CoA + H+ + Palmitate -> PPi + AMP + Palmitoyl-CoA  (cytosol)

39. (3R)-3-Hydroxybutanoyl-[acyl-carrier-protein] hydro-lyase, EC 4.2.1.58
   (R)-3-Hydroxybutanoyl-[acyl-carrier protein] <-> H2O + But-2-enoyl-[acyl-carrier protein]  (cytosol)

40. Butyryl-[acyl-carrier protein]:malonyl-CoA, EC 1.3.1.9, 2.3.1.86
   NADH + H+ + But-2-enoyl-[acyl-carrier protein] -> NAD + Butyryl-ACP  (cytosol)

41. Butyryl-[acyl-carrier protein]:malonyl-CoA, EC 1.3.1.10
   NADPH + H+ + But-2-enoyl-[acyl-carrier protein] -> NADP + Butyryl-ACP  (cytosol)

42. Oleoyl-[acyl-carrier-protein] hydrolase, EC 3.1.2.14
   H2O + Octadecenoyl-ACP -> H+ + Oleate + ACP  (cytosol)

43. 3oxoacyl-acp reductase (c18:0), EC 1.1.1.100
   NADPH + H+ + 3-Oxostearoyl-[acp] -> NADP + 3-Hydroxystearoyl-[acp]  (cytosol)

44. rxn07579, EC 1.3.1.-
   NADH + H+ + (2E)-Octadecenoyl-[acp] -> NAD + Stearoyl-[acyl-carrier protein]  (cytosol)

45. fatty-acyl-ACP hydrolase, EC 3.1.2.14
   H2O + Octadecanoyl-ACP -> H+ + ocdca + ACP  (cytosol)